A KEGG organism pathway
Organism: Yersinia aldovae (Prokaryotes > Bacteria > Enterobacteria > Yersinia)
Genes are placed on KEGG's reference pathway by orthology. The organism may not use every step.

Reaction sequence 1 (genes listed for only part of it):
(1) GTP => Formamidopyrimidine nucleoside triphosphate. GTP + H2O <=> Formamidopyrimidine nucleoside triphosphate (R00428, EC 3.5.4.16). Catalysed by GTP cyclohydrolase IA: folE (AT01_3933).
(2) Formamidopyrimidine nucleoside triphosphate => 2,5-Diaminopyrimidine nucleoside triphosphate. Formamidopyrimidine nucleoside triphosphate + H2O <=> 2,5-Diaminopyrimidine nucleoside triphosphate + Formate (R05046, EC 3.5.4.16). Catalysed by GTP cyclohydrolase IA: folE.
(3) 2,5-Diaminopyrimidine nucleoside triphosphate <=> 2,5-Diamino-6-(5'-triphosphoryl-3',4'-trihydroxy-2'-oxopentyl)-amino-4-oxopyrimidine (R05048, EC 3.5.4.16). Catalysed by GTP cyclohydrolase IA: folE.
(4) 2,5-Diamino-6-(5'-triphosphoryl-3',4'-trihydroxy-2'-oxopentyl)-amino-4-oxopyrimidine => 7,8-Dihydroneopterin 3'-triphosphate. 7,8-Dihydroneopterin 3'-triphosphate + H2O <=> 2,5-Diamino-6-(5'-triphosphoryl-3',4'-trihydroxy-2'-oxopentyl)-amino-4-oxopyrimidine (R04639, EC 3.5.4.16). Catalysed by GTP cyclohydrolase IA: folE.
(5) 7,8-Dihydroneopterin 3'-triphosphate => Dihydroneopterin phosphate. 7,8-Dihydroneopterin 3'-triphosphate + H2O <=> Dihydroneopterin phosphate + Diphosphate (R04638, EC 3.6.1.67). Catalysed by dihydroneopterin triphosphate diphosphatase: nudB (AT01_591).
(6) Dihydroneopterin phosphate => 7,8-Dihydroneopterin. Reaction R04621. No gene is listed for this step.
- Alternative to steps 5-6: 7,8-Dihydroneopterin 3'-triphosphate => 7,8-Dihydroneopterin. 7,8-Dihydroneopterin 3'-triphosphate + 3 H2O <=> 7,8-Dihydroneopterin + 3 Orthophosphate (R04620, EC 3.1.3.1). Catalysed by alkaline phosphatase: AT01_398.
(7) 7,8-Dihydroneopterin => 6-(Hydroxymethyl)-7,8-dihydropterin. 7,8-Dihydroneopterin <=> Glycolaldehyde + 6-(Hydroxymethyl)-7,8-dihydropterin (R03504, EC 4.1.2.25). Catalysed by 7,8-dihydroneopterin aldolase/epimerase/oxygenase: folB (AT01_1966).
(8) 6-(Hydroxymethyl)-7,8-dihydropterin => 6-Hydroxymethyl-7,8-dihydropterin diphosphate. ATP + 6-(Hydroxymethyl)-7,8-dihydropterin <=> AMP + 6-Hydroxymethyl-7,8-dihydropterin diphosphate (R03503, EC 2.7.6.3). Catalysed by 2-amino-4-hydroxy-6-hydroxymethyldihydropteridine diphosphokinase: folK (AT01_3247).
(9) From the product of step 7: 6-(Hydroxymethyl)-7,8-dihydropterin => Dihydropteroate. 6-(Hydroxymethyl)-7,8-dihydropterin + 4-Aminobenzoate <=> Dihydropteroate + H2O (R03066, EC 2.5.1.15). Catalysed by dihydropteroate synthase: folP (AT01_2964).
(10) From the product of step 8: 6-Hydroxymethyl-7,8-dihydropterin diphosphate => Dihydropteroate. 6-Hydroxymethyl-7,8-dihydropterin diphosphate + 4-Aminobenzoate <=> Diphosphate + Dihydropteroate (R03067, EC 2.5.1.15). Catalysed by dihydropteroate synthase: folP.
(11) Dihydropteroate => Dihydrofolate. ATP + Dihydropteroate + L-Glutamate <=> ADP + Orthophosphate + Dihydrofolate (R02237, EC 6.3.2.12, 6.3.2.17). Catalysed by dihydrofolate synthase / folylpolyglutamate synthase: folC (AT01_1212).
(12) Dihydrofolate <=> Tetrahydrofolate. Tetrahydrofolate + NAD+ <=> Dihydrofolate + NADH + H+ (R00936, EC 1.5.1.3). Catalysed by dihydrofolate reductase: folA (AT01_3141). Alternatively: Tetrahydrofolate + NADP+ <=> Dihydrofolate + NADPH + H+ (R00939, EC 1.5.1.3). Catalysed by dihydrofolate reductase: folA.

Reaction sequence 2:
(1) GTP => Formamidopyrimidine nucleoside triphosphate. Reaction R00428 (folE), as in step 1 of reaction sequence 1.
(2) Formamidopyrimidine nucleoside triphosphate => 2,5-Diaminopyrimidine nucleoside triphosphate. Reaction R05046 (folE), as in step 2 of reaction sequence 1.
(3) 2,5-Diaminopyrimidine nucleoside triphosphate => 2,5-Diamino-6-(5'-triphosphoryl-3',4'-trihydroxy-2'-oxopentyl)-amino-4-oxopyrimidine. Reaction R05048 (folE), as in step 3 of reaction sequence 1.
(4) 2,5-Diamino-6-(5'-triphosphoryl-3',4'-trihydroxy-2'-oxopentyl)-amino-4-oxopyrimidine => 7,8-Dihydroneopterin 3'-triphosphate. Reaction R04639 (folE), as in step 4 of reaction sequence 1.
(5) 7,8-Dihydroneopterin 3'-triphosphate => 6-Carboxy-5,6,7,8-tetrahydropterin. 7,8-Dihydroneopterin 3'-triphosphate + H2O <=> 6-Carboxy-5,6,7,8-tetrahydropterin + Acetaldehyde + Triphosphate (R09959, EC 4.1.2.50). Catalysed by 6-pyruvoyltetrahydropterin/6-carboxytetrahydropterin synthase: queD (AT01_3279).
(6) 6-Carboxy-5,6,7,8-tetrahydropterin => 7-Carboxy-7-carbaguanine. 6-Carboxy-5,6,7,8-tetrahydropterin <=> 7-Carboxy-7-carbaguanine + Ammonia (R10002, EC 4.3.99.3). Catalysed by 7-carboxy-7-deazaguanine synthase: AT01_3278.
(7) 7-Carboxy-7-carbaguanine => 7-Cyano-7-carbaguanine. 2 ATP + Ammonia + 7-Carboxy-7-carbaguanine <=> 2 AMP + 2 Diphosphate + 7-Cyano-7-carbaguanine (R09978, EC 6.3.4.20). Catalysed by 7-cyano-7-deazaguanine synthase: queC (AT01_1449).
(8) 7-Cyano-7-carbaguanine => 7-Aminomethyl-7-carbaguanine. 7-Aminomethyl-7-carbaguanine + 2 NADP+ <=> 7-Cyano-7-carbaguanine + 2 NADPH + 2 H+ (R07605, EC 1.7.1.13). Catalysed by 7-cyano-7-deazaguanine reductase: queF (AT01_1610).

Reaction sequence 3:
(1) GTP => (8S)-3',8-Cyclo-7,8-dihydroguanosine 5'-triphosphate. GTP + S-Adenosyl-L-methionine + Reduced acceptor <=> (8S)-3',8-Cyclo-7,8-dihydroguanosine 5'-triphosphate + 5'-Deoxyadenosine + L-Methionine + Acceptor (R09394, EC 4.1.99.22). Catalysed by GTP 3',8-cyclase: moaA (AT01_3858).
(2) (8S)-3',8-Cyclo-7,8-dihydroguanosine 5'-triphosphate => Precursor Z. (8S)-3',8-Cyclo-7,8-dihydroguanosine 5'-triphosphate + H2O <=> Precursor Z + Diphosphate (R11372, EC 4.6.1.17). Catalysed by cyclic pyranopterin monophosphate synthase: moaC (AT01_3859).
(3) Precursor Z => Molybdopterin. Precursor Z + 2 Thiocarboxy-[sulfur-carrier protein] <=> Molybdopterin + 2 Sulfur-carrier protein (R09395, EC 2.8.1.12). Catalysed by molybdopterin synthase catalytic subunit: moaE (AT01_3861).
(4) Molybdopterin => Adenylated molybdopterin. ATP + Molybdopterin <=> Diphosphate + Adenylated molybdopterin (R09726, EC 2.7.7.75). Catalysed by molybdopterin adenylyltransferase: mog (AT01_3122).
(5) Adenylated molybdopterin => Molybdoenzyme molybdenum cofactor. Adenylated molybdopterin + Molybdate <=> Molybdoenzyme molybdenum cofactor + AMP + H2O (R09735, EC 2.10.1.1). Catalysed by molybdopterin molybdotransferase: AT01_3918.

Further reactions:
- GTP => 2,5-Diamino-6-(5-phospho-D-ribosylamino)pyrimidin-4(3H)-one. GTP + 4 H2O <=> Formate + 2,5-Diamino-6-(5-phospho-D-ribosylamino)pyrimidin-4(3H)-one + 2 Orthophosphate (R00425, EC 3.5.4.25). Catalysed by GTP cyclohydrolase II: ribA (AT01_484).
- 7,8-Dihydroneopterin 3'-triphosphate => 6-Pyruvoyltetrahydropterin. 7,8-Dihydroneopterin 3'-triphosphate <=> 6-Pyruvoyltetrahydropterin + Triphosphate (R04286, EC 4.2.3.12). Catalysed by 6-pyruvoyltetrahydropterin/6-carboxytetrahydropterin synthase: queD.
- 7,8-Dihydroneopterin => 7,8-Dihydroxanthopterin. 7,8-Dihydroneopterin + Oxygen <=> 7,8-Dihydroxanthopterin + Formate + Glycolaldehyde (R11037, EC 1.13.11.81). Catalysed by 7,8-dihydroneopterin aldolase/epimerase/oxygenase: folB.
- 7,8-Dihydroneopterin <=> 7,8-Dihydromonapterin (R11073, EC 5.1.99.8). Catalysed by 7,8-dihydroneopterin aldolase/epimerase/oxygenase: folB.
- Dihydrofolate <=> Folate. Dihydrofolate + NAD+ <=> Folate + NADH + H+ (R02235, EC 1.5.1.3). Catalysed by dihydrofolate reductase: folA.
- Folate => Tetrahydrofolate. Tetrahydrofolate + 2 NAD+ <=> Folate + 2 NADH + 2 H+ (R00937, EC 1.5.1.3). Catalysed by dihydrofolate reductase: folA.
- Tetrahydrofolate <=> THF-L-glutamate. ATP + Tetrahydrofolate + L-Glutamate <=> ADP + Orthophosphate + THF-L-glutamate (R00942, EC 6.3.2.17). Catalysed by dihydrofolate synthase / folylpolyglutamate synthase: folC.
- Folate => Tetrahydrofolate. Tetrahydrofolate + 2 NADP+ <=> Folate + 2 NADPH + 2 H+ (R00940, EC 1.5.1.3). Catalysed by dihydrofolate reductase: folA.
- Dihydrofolate <=> Folate. Dihydrofolate + NADP+ <=> Folate + NADPH + H+ (R02236, EC 1.5.1.3). Catalysed by dihydrofolate reductase: folA.
- 7,8-Dihydrobiopterin => Tetrahydrobiopterin. Tetrahydrobiopterin + NADP+ <=> 7,8-Dihydrobiopterin + NADPH + H+ (R11765, EC 1.5.1.3). Catalysed by dihydrofolate reductase: folA.
- Molybdoenzyme molybdenum cofactor => Guanylyl molybdenum cofactor. Molybdoenzyme molybdenum cofactor + GTP <=> Guanylyl molybdenum cofactor + Diphosphate (R11581, EC 2.7.7.77). Catalysed by molybdenum cofactor guanylyltransferase: mobA (AT01_2462).
- Chorismate => 4-Amino-4-deoxychorismate. Chorismate + L-Glutamine <=> 4-Amino-4-deoxychorismate + L-Glutamate (R01716, EC 2.6.1.85). Catalysed by para-aminobenzoate synthetase component II: AT01_2719; para-aminobenzoate synthetase component I: pabB (AT01_804).
- 4-Amino-4-deoxychorismate => 4-Aminobenzoate. 4-Amino-4-deoxychorismate <=> 4-Aminobenzoate + Pyruvate (R05553, EC 4.1.3.38). Catalysed by 4-amino-4-deoxychorismate lyase: pabC (AT01_883).
- THF-polyglutamate <=> THF-polyglutamate. ATP + THF-polyglutamate(n) + L-Glutamate <=> ADP + Orthophosphate + THF-polyglutamate(n+1) (R04241, EC 6.3.2.17). Catalysed by dihydrofolate synthase / folylpolyglutamate synthase: folC.

Name of this pathway: Folate biosynthesis - Yersinia aldovae
KEGG pathway yal00790
Class: Metabolism > Metabolism of cofactors and vitamins

Modules complete in this genome:
- Tetrahydrofolate biosynthesis, GTP => THF (M00126)
- Molybdenum cofactor biosynthesis, GTP => molybdenum cofactor (M00880)
- PreQ1 biosynthesis, GTP => 7-Aminomethyl-7-deazaguanine (M00988)
